Organism: Lonicera japonica
Source: MapMan bin assignment (PLAZA 5.0)

Genes assigned to this bin (2):
- Lj1C1086G6
- Lj2C403T6

MapMan bin: RNA biosynthesis > RNA polymerase II-dependent transcription > transcription co-activation > MEDIATOR complex > other components > component MED26
Identifier: 15.3.4.4.5.2
Parent bin: RNA biosynthesis > RNA polymerase II-dependent transcription > transcription co-activation > MEDIATOR complex > other components
